Menaquinone biosynthesis in Chrysolophus pictus

Class: Quinol/quinone metabolism. Proteins placed by automatic annotation (unreviewed entries).

Member: 4-hydroxybenzoate polyprenyltransferase (EC 2.5.1.39). Genes: ENSCPIG00010011363.1 (A0A8C3Q1I5)
  menadiol + (2E,6E,10E)-geranylgeranyl diphosphate = menaquinol-4 + diphosphate [RHEA:74083]
  all-trans-decaprenyl diphosphate + 4-hydroxybenzoate = 4-hydroxy-3-(all-trans-decaprenyl)benzoate + diphosphate [RHEA:44564]
